Glycogen biosynthesis in Thiohalobacter thiocyanaticus

Class: Glycan biosynthesis. Proteins placed by automatic annotation (unreviewed entries).

Member: glucose-1-phosphate adenylyltransferase (EC 2.7.7.27). Genes: glgC (FOKN1_1520, A0A1Z4VQK4), glgC (FOKN1_2594, A0A1Z4VUU4), glgC (D6C00_02095, A0A426QGK1), glgC (D6C00_11945, A0A426QLD8)
  alpha-D-glucose 1-phosphate + ATP + H(+) = ADP-alpha-D-glucose + diphosphate [RHEA:12120]
Member: starch synthase (EC 2.4.1.21). Genes: glgA (FOKN1_0977, A0A1Z4VP32), glgA (D6C00_04425, A0A426QMP7)
  [(1->4)-alpha-D-glucosyl](n) + ADP-alpha-D-glucose = [(1->4)-alpha-D-glucosyl](n+1) + ADP + H(+) [RHEA:18189]
Other members. Genes: glgB (FOKN1_1519, A0A1Z4VR10), glgB (D6C00_02100, A0A426QMU4)
